Chlorella Ohadii GEM (fayazsoleymani/c_ohadii_GEM): bile acid biosynthesis, neutral pathway
Organism: Chlorella ohadii
3 reactions and 5 genes.

reaction | equation | compartment | EC | gene rule | PMID
(25S)-3alpha,7alpha,12alpha-trihydroxy-5beta-cholestanoyl-CoA dehydrogenase;peroxisomal acyl-coenzyme A oxidase | Acceptor + (25S)-3alpha,7alpha,12alpha-trihydroxy-5beta-cholestanoyl-CoA => (24E)-3alpha,7alpha,12alpha-trihydroxy-5beta-cholest-24-enoyl-CoA + Donor-H2 | peroxisome | - | KAI7839891.1 | -
(25S)-3alpha,7alpha-dihydroxy-5beta-cholestanoyl-CoA dehydrogenase | Acceptor + (25S)-3alpha,7alpha-dihydroxy-5beta-cholestanoyl-CoA => (24E)-3alpha,7alpha-dihydroxy-5beta-cholest-24-enoyl-CoA + Donor-H2 | peroxisome | - | KAI7839891.1 | -
(25R)-3alpha,7alpha-dihydroxy-5beta-cholestan-26-al 26-hydroxylase_mitochondrion | H+ + 2 Reduced-adrenal-ferredoxins + oxygen + (25R)-3alpha,7alpha-dihydroxy-5beta-cholestan-26-al => 2 Oxidized-adrenal-ferredoxins + H2O + (25R)-3alpha,7alpha-dihydroxy-5-beta-cholestanate | mitochondrion | - | KAI7838277.1 or KAI7843054.1 or KAI7843680.1 or KAI7845087.1 | -